EMBL GEMs Flavihumibacter solisilvae 3 3: Nucleotides and nucleic acids
Organism: Flavihumibacter solisilvae 3 3
4 reactions and 5 genes.
The model file names no subsystems; reactions are grouped by the subsystem or pathway that their identifiers have in BiGG, VMH, KEGG or MetaCyc, so a group may be only a fragment of its pathway.

- ATP + Deoxycytidine → ADP + DCMP + H+ in the cytosol. Deoxycytidine kinase (EC 2.7.1.145, 2.7.1.213, 2.7.1.74), encoded by WP_039137614.1.
- ATP + Deoxyinosine → ADP + DIMP in the cytosol. Deoxyinosine kinase, encoded by WP_039142793.1.
- ATP + N2-Formyl-N1-(5-phospho-D-ribosyl)glycinamide + L-Glutamine + H2O → ADP + 2-(Formamido)-N1-(5-phospho-D-ribosyl)acetamidine + L-Glutamate + 2 H+ + Phosphate in the cytosol. Phosphoribosylformylglycinamidine synthase (EC 6.3.5.3), encoded by WP_039137625.1 and WP_039143070.1 and WP_039143319.1.
- 2 H2O + O2 + Urate → Allantoin + CO2 + Hydrogen peroxide in the cytosol. Uricase (EC 1.7.3.3), no gene assigned.